Pathway: mTOR signaling pathway - Pomacea canaliculata (golden apple snail)
KEGG pathway pcan04150
Organism: Pomacea canaliculata (golden apple snail) (Eukaryotes > Animals > other Protostomes > Mollusks)
Genes are placed on KEGG's reference pathway by orthology. The organism may not use every step.
Class: Environmental Information Processing > Signal transduction

The mammalian (mechanistic) target of rapamycin (mTOR) is a highly conserved serine/threonine protein kinase, which exists in two complexes termed mTOR complex 1 (mTORC1) and 2 (mTORC2). mTORC1 contains mTOR, Raptor, PRAS40, Deptor, mLST8, Tel2 and Tti1. mTORC1 is activated by the presence of growth factors, amino acids, energy status, stress and oxygen levels to regulate several biological processes, including lipid metabolism, autophagy, protein synthesis and ribosome biogenesis. On the other hand, mTORC2, which consists of mTOR, mSin1, Rictor, Protor, Deptor, mLST8, Tel2 and Tti1, responds to growth factors and controls cytoskeletal organization, metabolism and survival.

[Genes]
* 112560022: large neutral amino acids transporter small subunit 1-like [K13780]
* 112577154: Y+L amino acid transporter 2-like isoform X1 [K13780]
* 112576638: large neutral amino acids transporter small subunit 1-like [K13780]
* 112574252: sodium-coupled neutral amino acid transporter 9-like isoform X1 [K14995]
* 112567939: V-type proton ATPase catalytic subunit [K02145; EC 7.1.2.2]
* 112565434: V-type proton ATPase subunit [K02147]
* 112559074: V-type proton ATPase subunit [K02148]
